# RNA biosynthesis > RNA polymerase II-dependent transcription > transcription elongation > TFIIs transcription elongation factor

Organism: Lolium perenne
Source: MapMan bin assignment (PLAZA 5.0)

Genes assigned to this bin (1):
- V3.Lp_chr4_0G2846

Identifier: 15.3.5.6
Parent bin: RNA biosynthesis > RNA polymerase II-dependent transcription > transcription elongation
